A KEGG organism pathway
Organism: Nitratireductor rhodophyticola (Prokaryotes > Bacteria > Alphaproteobacteria > Nitratireductor)
The steps and any description are KEGG's general ones. This genome's genes are matched to them by orthology.

Interactions and regulation (reference wiring, genes placed by orthology):
- T8J41_14540 [pleC]/T8J41_18625 [pleC] activates T8J41_14495 [pleD] by phosphorylation.
- T8J41_14540 [pleC]/T8J41_18625 [pleC] inhibits T8J41_14490 [divK] by dephosphorylation.
- T8J41_14540 [pleC]/T8J41_18625 [pleC] binds T8J41_18835 [divJ].
- T8J41_14490 [divK] inhibits T8J41_14885 [cckA].
- T8J41_14885 [cckA] activates T8J41_11370 [chpT] by phosphorylation.
- T8J41_11370 [chpT] activates ctrA by phosphorylation.
- T8J41_11370 [chpT] inhibits T8J41_10445 [cpdR] by phosphorylation.
- ctrA induces expression of T8J41_14490 [divK], T8J41_12785 [ftsQ], ftsZ, ftsA, ftsW, murG, T8J41_19205 [ccrM], T8J41_04175 [flp]/T8J41_09200 [flp] and T8J41_14495 [pleD].
- T8J41_18835 [divJ] activates T8J41_14490 [divK] and T8J41_14495 [pleD] by phosphorylation.
- dnaA induces expression of T8J41_13830 [dnaB]/T8J41_18165 [dnaB].
- lon inhibits T8J41_19205 [ccrM].
- The complex of T8J41_14750 [clpP]/T8J41_17470 [clpP] + clpX inhibits ctrA.
- The complex of T8J41_14750 [clpP]/T8J41_17470 [clpP] + clpX inhibits T8J41_10445 [cpdR].

Genes:
- lon (T8J41_17460): endopeptidase La [K01338; EC 3.4.21.53]
- T8J41_14750: ATP-dependent Clp protease proteolytic subunit [K01358; EC 3.4.21.92]
- T8J41_17470: ATP-dependent Clp protease proteolytic subunit [K01358; EC 3.4.21.92]
- dnaA (T8J41_04260): chromosomal replication initiator protein DnaA [K02313]
- T8J41_13830: DnaB-like helicase C-terminal domain-containing protein [K02314; EC 5.6.2.3]
- T8J41_18165: replicative DNA helicase [K02314; EC 5.6.2.3]
- T8J41_14495: PleD family two-component system response regulator [K02488; EC 2.7.7.65]
- murG (T8J41_12765): undecaprenyldiphospho-muramoylpentapeptide beta-N-acetylglucosaminyltransferase [K02563; EC 2.4.1.227]
- T8J41_04175: Flp family type IVb pilin [K02651]
- T8J41_09200: Flp family type IVb pilin [K02651]
- ftsZ (T8J41_09850): cell division protein FtsZ [K03531]
- ftsZ (T8J41_12795): cell division protein FtsZ [K03531]
- clpX (T8J41_17465): ATP-dependent Clp protease ATP-binding subunit ClpX [K03544]
- ftsW (T8J41_12760): putative lipid II flippase FtsW [K03588; EC 2.4.99.28]
- T8J41_12785: cell division protein FtsQ/DivIB [K03589]
- ftsA (T8J41_12790): cell division protein FtsA [K03590]
- T8J41_14540: HAMP domain-containing sensor histidine kinase [K07716; EC 2.7.13.3]
- T8J41_18625: ATP-binding protein [K07716; EC 2.7.13.3]
- T8J41_18835: PAS domain-containing sensor histidine kinase [K11357; EC 2.7.13.3]
- T8J41_14490: response regulator [K11443]
- rseP (T8J41_16275): RIP metalloprotease RseP [K11749; EC 3.4.24.-]
- T8J41_19205: site-specific DNA-methyltransferase [K13581; EC 2.1.1.72]
- ctrA (T8J41_11360): cell cycle two-component system response regulator CtrA [K13584]
- T8J41_14885: response regulator [K13587; EC 2.7.13.3]
- T8J41_11370: histidine phosphotransferase family protein [K13588]
- T8J41_10445: response regulator [K13589]

Name of this pathway: Cell cycle - Caulobacter - Nitratireductor rhodophyticola
KEGG pathway nrh04112
Class: Cellular Processes > Cell growth and death
